Organism: Clostridium thermobutyricum. Proteins placed by automatic annotation (unreviewed entries).

Sub-pathway: L-isoleucine from 2-oxobutanoate
Step 1 of 4: acetolactate synthase (EC 2.2.1.6). Genes: HMPREF1092_02350 (N9XM08), HMPREF1092_02355 (N9XM11)
  2 pyruvate + H(+) = (2S)-2-acetolactate + CO2 [RHEA:25249]
Step 2 of 4: ketol-acid reductoisomerase (NADP(+)) (EC 1.1.1.86); ketol-acid reductoisomerase [NAD(P)(+)] (EC 1.1.1.383). Genes: ilvC (HMPREF1092_02349, N9XYQ9)
  (2R)-2,3-dihydroxy-3-methylbutanoate + NADP(+) = (2S)-2-acetolactate + NADPH + H(+) [RHEA:22068]
  (2R,3R)-2,3-dihydroxy-3-methylpentanoate + NADP(+) = (S)-2-ethyl-2-hydroxy-3-oxobutanoate + NADPH + H(+) [RHEA:13493]
Step 3 of 4: dihydroxy-acid dehydratase (EC 4.2.1.9). Genes: ilvD (HMPREF1092_02351, N9XXT8)
  (2R,3R)-2,3-dihydroxy-3-methylpentanoate = (S)-3-methyl-2-oxopentanoate + H2O [RHEA:27694]
  (2R)-2,3-dihydroxy-3-methylbutanoate = 3-methyl-2-oxobutanoate + H2O [RHEA:24809]
Step 4 of 4: branched-chain-amino-acid transaminase (EC 2.6.1.42). Genes: HMPREF1092_01322 (N9Y2P1)
  L-valine + 2-oxoglutarate = 3-methyl-2-oxobutanoate + L-glutamate [RHEA:24813]
  L-leucine + 2-oxoglutarate = 4-methyl-2-oxopentanoate + L-glutamate [RHEA:18321]
  L-isoleucine + 2-oxoglutarate = (S)-3-methyl-2-oxopentanoate + L-glutamate [RHEA:24801]

Pathway: L-isoleucine biosynthesis (amino-acid biosynthesis) in Clostridium thermobutyricum.
